Organism: Durio zibethinus
Source: MapMan bin assignment (PLAZA 5.0)

Genes assigned to this bin (2):
- Duzib248G0188
- Duzib052G0360

MapMan bin: Nucleotide metabolism > purines > ribonucleotide (RN) anabolism > phosphoribosyldiphosphate 5-amidotransferase
Identifier: 6.1.1.1
Parent bin: Nucleotide metabolism > purines > ribonucleotide (RN) anabolism
